# Sphingolipid metabolism - Actinomyces lilanjuaniae
KEGG pathway alil00600
Organism: Actinomyces lilanjuaniae (Prokaryotes > Bacteria > Actinomycetota > Actinomyces)
Projected from a reference pathway through KEGG orthologs, so not all of it need apply to this organism.
Only part of this genome's gene assignments is listed here.
Class: Metabolism > Lipid metabolism

Reactions:
  Digalactosylceramide => Galactosylceramide. Digalactosylceramide + H2O <=> Galactosylceramide + D-Galactose (R04019, EC 3.2.1.22). Catalysed by alpha-galactosidase: D5R93_08630.
  alpha-D-Galactosyl-(1->4)-beta-D-galactosyl-(1->4)-beta-D-glucosyl-(1<->1)-ceramide => Lactosylceramide. alpha-D-Galactosyl-(1->4)-beta-D-galactosyl-(1->4)-beta-D-glucosyl-(1<->1)-ceramide + H2O <=> D-Galactose + Lactosylceramide (R03618, EC 3.2.1.22). Catalysed by alpha-galactosidase: D5R93_08630.
